Non-phosphorylated Entner-Doudoroff pathway in Thermosediminibacter oceani DSM 16646

Genome GCF_000144645.1 (Clostridia); 3 of 11 orthologous groups present.

- Gdh, Glucose 1-dehydrogenase (COG1063; EC 1.1.1.47): TOCE_RS01515 (WP_013275126.1, 350 aa), TOCE_RS07255 (WP_013276226.1, 343 aa), TOCE_RS07260 (WP_013276227.1, 345 aa)
  (1) D-glucose + NADP(+) = D-glucono-1,5-lactone + NADPH + H(+). (2) D-glucose + NAD(+) = D-glucono-1,5-lactone + NADH + H(+)
- GntF, Gluconate kinase (COG1070; EC 2.7.1.12): TOCE_RS09445 (WP_013276625.1, 501 aa)
  D-gluconate + ATP = 6-phospho-D-gluconate + ADP + H(+)
- GarK, Glycerate 2-kinase (COG1929; EC 2.7.1.165): TOCE_RS03255 (WP_013275465.1, 382 aa)
  (R)-glycerate + ATP = (2R)-2-phosphoglycerate + ADP + H(+)
Not found in this genome: Gld (COG2303), Gnl (COG3386), GntK (COG3265), Gad (COG4948), CutA (COG1529), CutB (COG1319), CutC (COG2080), GckA (COG2379)
